Fructose and mannose metabolism - Snodgrassella alvi
KEGG pathway salv00051
Organism: Snodgrassella alvi (Prokaryotes > Bacteria > Betaproteobacteria > Snodgrassella)
Genes are placed on KEGG's reference pathway by orthology. The organism may not use every step.
Only part of this genome's gene assignments is listed here.
Class: Metabolism > Carbohydrate metabolism

[Reactions]
D-Mannose 6-phosphate <=> D-Mannose 1-phosphate (R01818, EC 5.4.2.8). Catalysed by phosphomannomutase / phosphoglucomutase: SALWKB2_1231.
D-Fructose 1,6-bisphosphate => D-Fructose 6-phosphate. D-Fructose 1,6-bisphosphate + H2O <=> D-Fructose 6-phosphate + Orthophosphate (R00762, EC 3.1.3.11). Catalysed by fructose-1,6-bisphosphatase I: SALWKB2_1271.
D-Fructose 1,6-bisphosphate <=> D-Glyceraldehyde 3-phosphate. D-Fructose 1,6-bisphosphate <=> Glycerone phosphate + D-Glyceraldehyde 3-phosphate (R01068, EC 4.1.2.13). Catalysed by fructose-bisphosphate aldolase, class II: SALWKB2_1951.
D-Glyceraldehyde 3-phosphate <=> Glycerone phosphate (R01015, EC 5.3.1.1). Catalysed by triosephosphate isomerase (TIM): SALWKB2_1900.
D-Fructose 1-phosphate <=> Glycerone phosphate + D-Glyceraldehyde (R02568, EC 4.1.2.13). Catalysed by fructose-bisphosphate aldolase, class II: SALWKB2_1951.
D-Mannose => D-Mannose 6-phosphate. Protein N(pi)-phospho-L-histidine + D-Mannose <=> Protein histidine + D-Mannose 6-phosphate (R02630, EC 2.7.1.191). Catalysed by mannose PTS system EIIA component: SALWKB2_0055.
